putrescine degradation III in Roseitalea porphyridii
Subsystem of Roseitalea-porphyridii (paromita98/RECONSTRUCTION-OF-GENOME-SCALE-METABOLIC-MODEL), a genome-scale metabolic model of Roseitalea porphyridii. It holds 24 reactions and 16 genes.

- H2O + NADP + 2,5-Dioxopentanoate <=> 2 H+ + 2-Oxoglutarate + NADPH in the cytosol. 2,5-dioxopentanoate:NADP+ 5-oxidoreductase (EC 1.2.1.3, 1.1.1.70), encoded by NZ_CP036532_1_1265319_1264015 or NZ_CP036532_1_2038252_2039673 or NZ_CP036532_1_2249264_2247795 or NZ_CP036532_1_2904994_2906442 or NZ_CP036532_1_3110084_3108684 or NZ_CP036532_1_3247791_3246301 or NZ_CP036532_1_3283739_3282312 or NZ_CP036532_1_577726_579150 or NZ_CP036532_1_674118_675515 or NZ_CP036532_1_830655_829297.
- H2O + NAD + Acetaldehyde => 2 H+ + NADH + Acetate in the cytosol. Acetaldehyde:NAD+ oxidoreductase (EC 1.2.1.3, 1.1.1.70), encoded by NZ_CP036532_1_1265328_1263973 or NZ_CP036532_1_2038273_2039709 or NZ_CP036532_1_2249264_2247795 or NZ_CP036532_1_2904994_2906442 or NZ_CP036532_1_3110084_3108684 or NZ_CP036532_1_3247791_3246301 or NZ_CP036532_1_3283718_3282306 or NZ_CP036532_1_577735_579153 or NZ_CP036532_1_674118_675515.
- 2 H+ + NADH + beta-Alanine <=> H2O + NAD + 3-Aminopropanal in the cytosol. 3-aminopropanal:NAD+ oxidoreductase (EC 1.2.1.3, 1.1.1.70), encoded by NZ_CP036532_1_1265328_1263973 or NZ_CP036532_1_2038273_2039709 or NZ_CP036532_1_2249264_2247795 or NZ_CP036532_1_2904994_2906442 or NZ_CP036532_1_3110084_3108684 or NZ_CP036532_1_3247791_3246301 or NZ_CP036532_1_3283718_3282306 or NZ_CP036532_1_577735_579153 or NZ_CP036532_1_674118_675515.
- H2O + NAD + D-Glyceraldehyde => 2 H+ + NADH + Glycerate in the cytosol. D-Glyceraldehyde:NAD+ oxidoreductase (EC 1.2.1.3, 1.1.1.70), encoded by NZ_CP036532_1_1265319_1264015 or NZ_CP036532_1_2038252_2039673 or NZ_CP036532_1_2249264_2247795 or NZ_CP036532_1_2904994_2906442 or NZ_CP036532_1_3110084_3108684 or NZ_CP036532_1_3247791_3246301 or NZ_CP036532_1_3283739_3282312 or NZ_CP036532_1_577735_579153 or NZ_CP036532_1_674118_675515.
- H2O + NADP + 4-Aminobutanal => 2 H+ + NADPH + GABA in the cytosol. 4-Aminobutyraldehyde:NAD+ oxidoreductase (EC 1.2.1.3, 1.1.1.70), encoded by NZ_CP036532_1_1265319_1264015 or NZ_CP036532_1_2038252_2039673 or NZ_CP036532_1_2249264_2247795 or NZ_CP036532_1_2904994_2906442 or NZ_CP036532_1_3110084_3108684 or NZ_CP036532_1_3247791_3246301 or NZ_CP036532_1_3283739_3282312 or NZ_CP036532_1_577735_579153 or NZ_CP036532_1_674118_675515.
- H2O + O2 + Tryptamine => H2O2 + NH3 + Indoleacetaldehyde in the cytosol. Tryptamine:oxygen oxidoreductase(deaminating)(flavin-containing) (EC 1.4.3.22), no gene assigned.
- H2O + NAD + Indoleacetaldehyde <=> 2 H+ + NADH + Indoleacetate in the cytosol. Indole-3-acetaldehyde:NAD+ oxidoreductase (EC 1.2.1.3, 1.1.1.70), encoded by NZ_CP036532_1_1265319_1264015 or NZ_CP036532_1_2038252_2039673 or NZ_CP036532_1_2249264_2247795 or NZ_CP036532_1_2904994_2906442 or NZ_CP036532_1_3110084_3108684 or NZ_CP036532_1_3247791_3246301 or NZ_CP036532_1_3283739_3282312 or NZ_CP036532_1_577735_579153 or NZ_CP036532_1_674118_675515.
- H2O + NAD + 4-Aminobutanal => 2 H+ + NADH + GABA in the cytosol. 4-aminobutanal:NAD+ 1-oxidoreductase (EC 1.2.1.3, 1.1.1.70), encoded by NZ_CP036532_1_1265319_1264015 or NZ_CP036532_1_2038252_2039673 or NZ_CP036532_1_2249264_2247795 or NZ_CP036532_1_2904994_2906442 or NZ_CP036532_1_3110084_3108684 or NZ_CP036532_1_3247791_3246301 or NZ_CP036532_1_3283739_3282312 or NZ_CP036532_1_577735_579153 or NZ_CP036532_1_674118_675515.
- H2O + NAD + 2-Propyn-1-al <=> 2 H+ + NADH + Propynoate in the cytosol. 2-Propyn-1-al:NAD+ oxidoreductase (EC 1.2.1.3, 1.1.1.70), encoded by NZ_CP036532_1_1265319_1264015 or NZ_CP036532_1_2038252_2039673 or NZ_CP036532_1_2249264_2247795 or NZ_CP036532_1_2904994_2906442 or NZ_CP036532_1_3110084_3108684 or NZ_CP036532_1_3247791_3246301 or NZ_CP036532_1_3283739_3282312 or NZ_CP036532_1_577735_579153 or NZ_CP036532_1_674118_675515.
- 2 H2O + NAD + Glucurone => 3 H+ + NADH + D-Glucarate in the cytosol. D-Glucuronolactone:NAD+ oxidoreductase (EC 1.2.1.3, 1.1.1.70), encoded by NZ_CP036532_1_1265319_1264015 or NZ_CP036532_1_2038252_2039673 or NZ_CP036532_1_2249264_2247795 or NZ_CP036532_1_2904994_2906442 or NZ_CP036532_1_3110084_3108684 or NZ_CP036532_1_3247791_3246301 or NZ_CP036532_1_3283739_3282312 or NZ_CP036532_1_577735_579153 or NZ_CP036532_1_674118_675515.
- H2O + NAD + 4-Trimethylammoniobutanal <=> 2 H+ + NADH + gamma-butyrobetaine in the cytosol. 4-Trimethylammoniobutanal:NAD+ 1-oxidoreductase (EC 1.2.1.47), encoded by NZ_CP036532_1_1265301_1263973 or NZ_CP036532_1_2038252_2039673 or NZ_CP036532_1_2249264_2247795 or NZ_CP036532_1_2904994_2906442 or NZ_CP036532_1_3110084_3108684 or NZ_CP036532_1_3247791_3246301 or NZ_CP036532_1_3283718_3282306 or NZ_CP036532_1_577735_579153 or NZ_CP036532_1_674118_675515 or NZ_CP036532_1_830646_829276.
- H2O + NAD + Protocatechuatealdehyde <=> 2 H+ + NADH + Homoprotocatechuate in the cytosol. 3,4-Dihydroxyphenylacetaldehyde:NAD+ oxidoreductase (EC 1.2.1.3, 1.1.1.70), encoded by NZ_CP036532_1_1265328_1263973 or NZ_CP036532_1_2038273_2039709 or NZ_CP036532_1_2249264_2247795 or NZ_CP036532_1_2904994_2906442 or NZ_CP036532_1_3110084_3108684 or NZ_CP036532_1_3247791_3246301 or NZ_CP036532_1_3283739_3282312 or NZ_CP036532_1_577726_579150 or NZ_CP036532_1_674118_675515.
- H2O + NAD + 3-Oxo-2-methylpropanoate <=> 2 H+ + NADH + Methylmalonate in the cytosol. (S)-Methylmalonate semialdehyde:NAD+ oxidoreductase (EC 1.2.1.3, 1.1.1.70), encoded by NZ_CP036532_1_1265319_1264015 or NZ_CP036532_1_2038252_2039673 or NZ_CP036532_1_2249264_2247795 or NZ_CP036532_1_2904994_2906442 or NZ_CP036532_1_3110084_3108684 or NZ_CP036532_1_3247791_3246301 or NZ_CP036532_1_3283739_3282312 or NZ_CP036532_1_577735_579153 or NZ_CP036532_1_674118_675515.
- H2O + NAD + Imidazole acetaldehyde <=> 2 H+ + NADH + 4-Imidazoleacetate in the cytosol. Imidazole acetaldehyde:NAD+ oxidoreductase (EC 1.2.1.3, 1.1.1.70), encoded by NZ_CP036532_1_1265319_1264015 or NZ_CP036532_1_2038252_2039673 or NZ_CP036532_1_2249264_2247795 or NZ_CP036532_1_2904994_2906442 or NZ_CP036532_1_3110084_3108684 or NZ_CP036532_1_3247791_3246301 or NZ_CP036532_1_3283739_3282312 or NZ_CP036532_1_577735_579153 or NZ_CP036532_1_674118_675515.
- H2O + NAD + 3alpha,7alpha-Dihydroxy-5beta-cholestan-26-al <=> 2 H+ + NADH + 3alpha,7alpha-Dihydroxy-5beta-cholestanate in the cytosol. 3alpha,7alpha-Dihydroxy-5beta-cholestan-26-al:NAD+ oxidoreductase (EC 1.2.1.3, 1.1.1.70), encoded by NZ_CP036532_1_1265319_1264015 or NZ_CP036532_1_2038252_2039673 or NZ_CP036532_1_2249264_2247795 or NZ_CP036532_1_2904994_2906442 or NZ_CP036532_1_3110084_3108684 or NZ_CP036532_1_3247791_3246301 or NZ_CP036532_1_3283739_3282312 or NZ_CP036532_1_577735_579153 or NZ_CP036532_1_674118_675515.
- H2O + NAD + 3,4-Dihydroxymandelaldehyde <=> 2 H+ + NADH + Dihydroxymandelic acid in the cytosol. 3,4-Dihydroxymandelaldehyde:NAD+ oxidoreductase (EC 1.2.1.3, 1.1.1.70), encoded by NZ_CP036532_1_1265328_1263973 or NZ_CP036532_1_2038273_2039709 or NZ_CP036532_1_2249264_2247795 or NZ_CP036532_1_2904994_2906442 or NZ_CP036532_1_3110084_3108684 or NZ_CP036532_1_3247791_3246301 or NZ_CP036532_1_3283718_3282306 or NZ_CP036532_1_577735_579153 or NZ_CP036532_1_674118_675515.
- H2O + NAD + 3-Methoxy-4-hydroxyphenylglycolaldehyde <=> 2 H+ + NADH + Vanillylmandelic acid in the cytosol. 3-Methoxy-4-hydroxyphenylglycolaldehyde:NAD+ oxidoreductase (EC 1.2.1.3, 1.1.1.70), encoded by NZ_CP036532_1_1265328_1263973 or NZ_CP036532_1_2038273_2039709 or NZ_CP036532_1_2249264_2247795 or NZ_CP036532_1_2904994_2906442 or NZ_CP036532_1_3110084_3108684 or NZ_CP036532_1_3247791_3246301 or NZ_CP036532_1_3283718_3282306 or NZ_CP036532_1_577735_579153 or NZ_CP036532_1_674118_675515.
- H2O + NAD + 5-Hydroxyindoleacetaldehyde <=> 2 H+ + NADH + 5-Hydroxyindoleacetate in the cytosol. 5-Hydroxyindoleacetaldehyde:NAD+ oxidoreductase (EC 1.2.1.3, 1.1.1.70), encoded by NZ_CP036532_1_1265319_1264015 or NZ_CP036532_1_2038252_2039673 or NZ_CP036532_1_2249264_2247795 or NZ_CP036532_1_2904994_2906442 or NZ_CP036532_1_3110084_3108684 or NZ_CP036532_1_3247791_3246301 or NZ_CP036532_1_3283739_3282312 or NZ_CP036532_1_577735_579153 or NZ_CP036532_1_674118_675515.
- H2O + NAD + N4-Acetylaminobutanal <=> 2 H+ + NADH + 4-Acetamidobutanoate in the cytosol. N4-Acetylaminobutanal:NAD+ oxidoreductase (EC 1.2.1.3, 1.1.1.70), encoded by NZ_CP036532_1_1265319_1264015 or NZ_CP036532_1_2038252_2039673 or NZ_CP036532_1_2249264_2247795 or NZ_CP036532_1_2904994_2906442 or NZ_CP036532_1_3110084_3108684 or NZ_CP036532_1_3247791_3246301 or NZ_CP036532_1_3283739_3282312 or NZ_CP036532_1_577735_579153 or NZ_CP036532_1_674118_675515.
- H2O + NAD + 2-Chloroethanal <=> 2 H+ + NADH + Chloroacetic acid in the cytosol. Chloroacetaldehyde:NAD+ oxidoreductase (EC 1.2.1.3, 1.1.1.70), encoded by NZ_CP036532_1_1265319_1264015 or NZ_CP036532_1_2038252_2039673 or NZ_CP036532_1_2249264_2247795 or NZ_CP036532_1_2904994_2906442 or NZ_CP036532_1_3110084_3108684 or NZ_CP036532_1_3247791_3246301 or NZ_CP036532_1_3283739_3282312 or NZ_CP036532_1_577735_579153 or NZ_CP036532_1_674118_675515.
- H2O + NAD + Perillaldehyde <=> 2 H+ + NADH + Perillic acid in the cytosol. Aldehyde:NAD+ oxidoreductase (EC 1.2.1.3, 1.1.1.70), encoded by NZ_CP036532_1_1265319_1264015 or NZ_CP036532_1_2038252_2039673 or NZ_CP036532_1_2249264_2247795 or NZ_CP036532_1_2904994_2906442 or NZ_CP036532_1_3110084_3108684 or NZ_CP036532_1_3247791_3246301 or NZ_CP036532_1_3283739_3282312 or NZ_CP036532_1_577735_579153 or NZ_CP036532_1_674118_675515.
- H2O + NAD + octanal <=> 2 H+ + NADH + octanoate in the cytosol. 1-octanal dehydrogenase (NAD+) (EC 1.2.1.3, 1.1.1.70), encoded by NZ_CP036532_1_1265319_1264015 or NZ_CP036532_1_2038252_2039673 or NZ_CP036532_1_2249264_2247795 or NZ_CP036532_1_2904994_2906442 or NZ_CP036532_1_3110084_3108684 or NZ_CP036532_1_3247791_3246301 or NZ_CP036532_1_3283739_3282312 or NZ_CP036532_1_577735_579153 or NZ_CP036532_1_674118_675515.
- H2O + NAD + 1-Octanal <=> 2 H+ + NADH + octanoate in the cytosol. fatty aldehyde dehydrogenase (EC 1.2.1.3, 1.1.1.70), encoded by NZ_CP036532_1_1265319_1264015 or NZ_CP036532_1_2038252_2039673 or NZ_CP036532_1_2249264_2247795 or NZ_CP036532_1_2904994_2906442 or NZ_CP036532_1_3110084_3108684 or NZ_CP036532_1_3247791_3246301 or NZ_CP036532_1_3283739_3282312 or NZ_CP036532_1_577735_579153 or NZ_CP036532_1_674118_675515.
- H2O + NAD + 3-Butyn-1-al <=> 2 H+ + NADH + 3-Butynoate in the cytosol. 3-Butyn-1-al:NAD+ oxidoreductase (EC 1.2.1.3, 1.1.1.70), encoded by NZ_CP036532_1_1265319_1264015 or NZ_CP036532_1_2038252_2039673 or NZ_CP036532_1_2249264_2247795 or NZ_CP036532_1_2904994_2906442 or NZ_CP036532_1_3110084_3108684 or NZ_CP036532_1_3247791_3246301 or NZ_CP036532_1_3283739_3282312 or NZ_CP036532_1_577735_579153 or NZ_CP036532_1_674118_675515.

Genes: NZ_CP036532_1_1265319_1264015, NZ_CP036532_1_2038252_2039673, NZ_CP036532_1_2249264_2247795, NZ_CP036532_1_2904994_2906442, NZ_CP036532_1_3110084_3108684, NZ_CP036532_1_3247791_3246301, NZ_CP036532_1_3283739_3282312, NZ_CP036532_1_577726_579150, NZ_CP036532_1_674118_675515, NZ_CP036532_1_830655_829297, NZ_CP036532_1_1265328_1263973, NZ_CP036532_1_2038273_2039709, NZ_CP036532_1_3283718_3282306, NZ_CP036532_1_577735_579153, NZ_CP036532_1_1265301_1263973, NZ_CP036532_1_830646_829276